A KEGG organism pathway
Organism: Vibrio splendidus (Prokaryotes > Bacteria > other Gammaproteobacteria > Vibrio)
Derived from the reference map by orthology, which does not show that the pathway is active here.

[Interactions and regulation (reference wiring, genes placed by orthology)]
  Key: -> activation, -| inhibition, => induced expression, =| repressed expression, --- binding, -+- dissociation, ..> indirect effect, -/- lost interaction, ... state change.
  LTQ54_04580 [cheA] -> cheY/LTQ54_15815 [cheY]; LTQ54_04575 [cheB]; LTQ54_04800 [cheV]/LTQ54_13955 [cheV]/LTQ54_18785 [cheV] (phosphorylation)
  LTQ54_04575 [cheB] -> LTQ54_00020 [mcp] group (LTQ54_00020 [mcp], LTQ54_00475 [mcp], LTQ54_00495 [mcp], LTQ54_00555 [mcp], LTQ54_01315 [mcp], LTQ54_01920 [mcp], LTQ54_02430 [mcp], LTQ54_02940 [mcp], LTQ54_03555 [mcp], LTQ54_06635 [mcp], LTQ54_07515 [mcp], LTQ54_10875 [mcp], LTQ54_13415 [mcp], LTQ54_14085 [mcp], LTQ54_15025 [mcp], LTQ54_15640 [mcp], LTQ54_15705 [mcp], LTQ54_17505 [mcp], LTQ54_17960 [mcp], LTQ54_18100 [mcp], LTQ54_18165 [mcp], LTQ54_18185 [mcp], LTQ54_18800 [mcp], LTQ54_19300 [mcp], LTQ54_20280 [mcp], LTQ54_21135 [mcp], LTQ54_21440 [mcp], LTQ54_23310 [mcp], LTQ54_23370 [mcp]); LTQ54_19465 [aer] (demethylation, inhibition)
  LTQ54_19465 [aer] -> the complex of LTQ54_04560 [cheW]/LTQ54_04565 [cheW] + LTQ54_04580 [cheA]
  LTQ54_00020 [mcp] group -> the complex of LTQ54_04560 [cheW]/LTQ54_04565 [cheW] + LTQ54_04580 [cheA]
  cheY/LTQ54_15815 [cheY] ..> the complex of fliN + fliM + fliG
  the complex of fliN + fliM + fliG ..> the complex of pomA + LTQ54_12305 [motB]
  LTQ54_04795 [cheR] -> LTQ54_00020 [mcp] group; LTQ54_19465 [aer] (methylation, inhibition)
  LTQ54_04585 [cheZ] -| cheY/LTQ54_15815 [cheY] (dephosphorylation)
  LTQ54_07285 [cheX] -| cheY/LTQ54_15815 [cheY] (dephosphorylation)
  fliN -| cheY/LTQ54_15815 [cheY] (dephosphorylation)
  Maltose -> malE
  D-Ribose -> rbsB/LTQ54_21475 [rbsB]

[Genes]
  LTQ54_00020: methyl-accepting chemotaxis protein [K03406]
  LTQ54_00475: methyl-accepting chemotaxis protein [K03406]
  LTQ54_00495: methyl-accepting chemotaxis protein [K03406]
  LTQ54_00555: methyl-accepting chemotaxis protein [K03406]
  LTQ54_01315: methyl-accepting chemotaxis protein [K03406]
  LTQ54_01920: methyl-accepting chemotaxis protein [K03406]
  LTQ54_02430: methyl-accepting chemotaxis protein [K03406]
  LTQ54_02940: methyl-accepting chemotaxis protein [K03406]
  LTQ54_03555: methyl-accepting chemotaxis protein [K03406]
  LTQ54_06635: methyl-accepting chemotaxis protein [K03406]
  LTQ54_07515: methyl-accepting chemotaxis protein [K03406]
  LTQ54_10875: methyl-accepting chemotaxis protein [K03406]
  LTQ54_13415: methyl-accepting chemotaxis protein [K03406]
  LTQ54_14085: methyl-accepting chemotaxis protein [K03406]
  LTQ54_15025: methyl-accepting chemotaxis protein [K03406]
  LTQ54_15640: methyl-accepting chemotaxis protein [K03406]
  LTQ54_15705: methyl-accepting chemotaxis protein [K03406]
  LTQ54_17505: methyl-accepting chemotaxis protein [K03406]
  LTQ54_17960: methyl-accepting chemotaxis protein [K03406]
  LTQ54_18100: methyl-accepting chemotaxis protein [K03406]
  LTQ54_18165: methyl-accepting chemotaxis protein [K03406]
  LTQ54_18185: methyl-accepting chemotaxis protein [K03406]
  LTQ54_18800: methyl-accepting chemotaxis protein [K03406]
  LTQ54_19300: methyl-accepting chemotaxis protein [K03406]
  LTQ54_20280: methyl-accepting chemotaxis protein [K03406]
  LTQ54_21135: methyl-accepting chemotaxis protein [K03406]
  LTQ54_21440: methyl-accepting chemotaxis protein [K03406]
  LTQ54_23310: methyl-accepting chemotaxis protein [K03406]
  LTQ54_23370: methyl-accepting chemotaxis protein [K03406]
  LTQ54_19465: methyl-accepting chemotaxis protein [K03776]
  malE (LTQ54_23295): maltose/maltodextrin ABC transporter substrate-binding protein MalE [K10108]
  LTQ54_21475: substrate-binding domain-containing protein [K10439]
  rbsB (LTQ54_21880): ribose ABC transporter substrate-binding protein RbsB [K10439]
  LTQ54_04580: chemotaxis protein CheA [K03407; EC 2.7.13.3]
  LTQ54_04560: chemotaxis protein CheW [K03408]
  LTQ54_04565: chemotaxis protein CheW [K03408]
  cheY (LTQ54_04590): chemotaxis response regulator CheY [K03413]
  LTQ54_15815: response regulator [K03413]
  LTQ54_04585: protein phosphatase CheZ [K03414]
  LTQ54_07285: chemotaxis protein CheX [K03409]
  LTQ54_04575: chemotaxis response regulator protein-glutamate methylesterase [K03412; EC 3.1.1.61, 3.5.1.44]
  LTQ54_04800: chemotaxis protein CheV [K03415]
  LTQ54_13955: chemotaxis protein CheV [K03415]
  LTQ54_18785: chemotaxis protein [K03415]
  LTQ54_04795: protein-glutamate O-methyltransferase [K00575; EC 2.1.1.80]
  fliG (LTQ54_04675): flagellar motor switch protein FliG [K02410]
  fliM (LTQ54_04645): flagellar motor switch protein FliM [K02416]
  fliN (LTQ54_04640): flagellar motor switch protein FliN [K02417]
  pomA (LTQ54_12300): flagellar motor protein PomA [K02556]
  LTQ54_12305: flagellar motor protein MotB [K02557]

This pathway is Bacterial chemotaxis - Vibrio splendidus.
KEGG pathway vsl02030
Class: Cellular Processes > Cell motility

Chemotaxis is the process by which cells sense chemical gradients in their environment and then move towards more favorable conditions. In chemotaxis, events at the receptors control autophosphorylation of the CheA histidine kinase, and the phosphohistidine is the substrate for the response regulator CheY, which catalyzes the transfer of the phosphoryl group to a conserved aspartate. The resulting CheY-P can interact with the switch mechanism in the motor. This interaction causes a change in behavior, such as in direction or speed of rotation of flagella.
